Organism: Oleiphilus messinensis. Proteins placed by automatic annotation (unreviewed entries).

Member: acetate kinase (EC 2.7.2.1). Genes: ackA (OLMES_0168, A0A1Y0I3A4)
  acetate + ATP = acetyl phosphate + ADP [RHEA:11352]

Pathway: 1,2-propanediol degradation (polyol metabolism) in Oleiphilus messinensis.
